Pentose phosphate pathway in Quasibacillus thermotolerans SGZ 8
Subsystem of EMBL GEMs Quasibacillus thermotolerans SGZ 8, a genome-scale metabolic model of Quasibacillus thermotolerans SGZ 8. It holds 6 reactions and 5 genes.
The model file names no subsystems; reactions are grouped by the subsystem or pathway that their identifiers have in BiGG, VMH, KEGG or MetaCyc, so a group may be only a fragment of its pathway.

1. Phosphogluconate dehydrogenase, EC 1.1.1.44
   6-Phospho-D-gluconate + Nicotinamide adenine dinucleotide phosphate → CO2 + Nicotinamide adenine dinucleotide phosphate - reduced + D-Ribulose 5-phosphate  (cytosol)
   Genes: WP_083965835.1

2. Ribulose 5-phosphate 3-epimerase, EC 5.1.3.1
   D-Ribulose 5-phosphate ⇌ D-Xylulose 5-phosphate  (cytosol)
   Genes: WP_039232069.1

3. Transketolase, EC 2.2.1.1
   Alpha-D-Ribose 5-phosphate + D-Xylulose 5-phosphate ⇌ Glyceraldehyde 3-phosphate + Sedoheptulose 7-phosphate  (cytosol)
   Genes: WP_039232483.1

4. Transaldolase, EC 2.2.1.2
   Glyceraldehyde 3-phosphate + Sedoheptulose 7-phosphate ⇌ D-Erythrose 4-phosphate + D-Fructose 6-phosphate  (cytosol)
   Genes: WP_039231182.1

5. Transketolase, EC 2.2.1.1
   D-Erythrose 4-phosphate + D-Xylulose 5-phosphate ⇌ D-Fructose 6-phosphate + Glyceraldehyde 3-phosphate  (cytosol)
   Genes: WP_039232483.1

6. Ribose-5-phosphate isomerase, EC 5.3.1.6
   Alpha-D-Ribose 5-phosphate ⇌ D-Ribulose 5-phosphate  (cytosol)
   Genes: WP_039232964.1

Genes: WP_083965835.1, WP_039232069.1, WP_039232964.1, WP_039231182.1, WP_039232483.1